XMP biosynthesis via de novo pathway in Corynebacterium tapiri

Class: Purine metabolism. Proteins placed by automatic annotation (unreviewed entries).

Sub-pathway: XMP from IMP
Step 1 of 1: IMP dehydrogenase (EC 1.1.1.205). Genes: guaB (FHE74_04675, A0A5C4U5R9)
  IMP + NAD(+) + H2O = XMP + NADH + H(+) [RHEA:11708]
